A KEGG organism pathway
Organism: Actinoalloteichus hoggarensis (Prokaryotes > Bacteria > Actinomycetota > Actinoalloteichus)
Genes are placed on KEGG's reference pathway by orthology. The organism may not use every step.

Reaction sequence 1
1) L-Ornithine <=> L-Glutamate 5-semialdehyde. L-Ornithine + 2-Oxoglutarate <=> L-Glutamate 5-semialdehyde + L-Glutamate (R00667, EC 2.6.1.13). Catalysed by ornithine--oxo-acid transaminase: rocD (AHOG_21500).
2) L-Glutamate 5-semialdehyde <=> (S)-1-Pyrroline-5-carboxylate. L-Glutamate 5-semialdehyde <=> (S)-1-Pyrroline-5-carboxylate + H2O (R03314). Non-enzymatic.
3) (S)-1-Pyrroline-5-carboxylate <=> L-Proline. L-Proline + NAD+ <=> (S)-1-Pyrroline-5-carboxylate + NADH + H+ (R01248, EC 1.5.1.2). Catalysed by pyrroline-5-carboxylate reductase: proC (AHOG_02210). Alternatively: L-Proline + NADP+ <=> (S)-1-Pyrroline-5-carboxylate + NADPH + H+ (R01251, EC 1.5.1.2). Catalysed by pyrroline-5-carboxylate reductase: proC.
4) L-Proline => (S)-1-Pyrroline-5-carboxylate. L-Proline + Quinone <=> (S)-1-Pyrroline-5-carboxylate + Hydroquinone (R01253, EC 1.5.5.2). Catalysed by proline dehydrogenase: fadM (AHOG_02205).

Reaction sequence 2
1) L-Glutamate => L-Glutamyl 5-phosphate. ATP + L-Glutamate <=> ADP + L-Glutamyl 5-phosphate (R00239, EC 2.7.2.11). Catalysed by glutamate 5-kinase: proB (AHOG_07710).
2) L-Glutamyl 5-phosphate => L-Glutamate 5-semialdehyde. L-Glutamate 5-semialdehyde + Orthophosphate + NADP+ <=> L-Glutamyl 5-phosphate + NADPH + H+ (R03313, EC 1.2.1.41). Catalysed by glutamate-5-semialdehyde dehydrogenase: proA2 (AHOG_07725).
3) L-Glutamate 5-semialdehyde <=> (S)-1-Pyrroline-5-carboxylate. L-Glutamate 5-semialdehyde <=> (S)-1-Pyrroline-5-carboxylate + H2O (R03314). Non-enzymatic.
4) (S)-1-Pyrroline-5-carboxylate <=> L-Proline. Reaction R01251 (proC), as in step 3 of reaction sequence 1.

Reaction sequence 3 (genes listed for only part of it)
1) Putrescine => N-Acetylputrescine. Reaction R01156. No gene is listed for this step.
2) N-Acetylputrescine => N4-Acetylaminobutanal. N-Acetylputrescine + H2O + Oxygen <=> N4-Acetylaminobutanal + Ammonia + Hydrogen peroxide (R04025, EC 1.4.3.4). Catalysed by monoamine oxidase: rebO (AHOG_07990).
3) N4-Acetylaminobutanal => 4-Acetamidobutanoate. N4-Acetylaminobutanal + NAD+ + H2O <=> 4-Acetamidobutanoate + NADH + H+ (R05050, EC 1.2.1.3). Catalysed by aldehyde dehydrogenase (NAD+): ald1 (AHOG_07450), aldA (AHOG_25250), puuC (AHOG_13525).
4) 4-Acetamidobutanoate => 4-Aminobutanoate. Reaction R01987. No gene is listed for this step.

Reaction sequence 4 (genes listed for only part of it)
1) L-Arginine => L-Ornithine. L-Arginine + H2O <=> L-Ornithine + Urea (R00551, EC 3.5.3.1). Catalysed by arginase: rocF (AHOG_15365). Alternatively: L-Arginine + 2 H2O <=> L-Ornithine + CO2 + 2 Ammonia (R13308, EC 3.5.3.27). Catalysed by arginine dihydrolase: AHOG_02610.
2) L-Ornithine => Putrescine. Reaction R00670. No gene is listed for this step.

Further reactions
  L-Arginine => Agmatine. L-Arginine <=> Agmatine + CO2 (R00566, EC 4.1.1.19). Catalysed by arginine decarboxylase: speA (AHOG_19395).
  N(omega)-Hydroxyarginine => Nitric oxide. 2 N(omega)-Hydroxyarginine + Reduced flavodoxin + 2 Oxygen <=> 2 L-Citrulline + 2 Nitric oxide + Oxidized flavodoxin + 2 H2O (R11713, EC 1.14.14.47). Catalysed by nitric-oxide synthase, bacterial: nos2 (AHOG_27320), nos1 (AHOG_18745).
  L-Arginine => N(omega)-Hydroxyarginine. 2 L-Arginine + 2 Reduced flavodoxin + 2 Oxygen <=> 2 N(omega)-Hydroxyarginine + 2 Oxidized flavodoxin + 2 H2O (R11712, EC 1.14.14.47). Catalysed by nitric-oxide synthase, bacterial: nos2, nos1.
  4-Aminobutyraldehyde => 4-Aminobutanoate. 4-Aminobutyraldehyde + NADP+ + H2O <=> 4-Aminobutanoate + NADPH + H+ (R01986, EC 1.2.1.3). Catalysed by aldehyde dehydrogenase (NAD+): ald1, aldA, puuC.
  4-Aminobutyraldehyde => 4-Aminobutanoate. 4-Aminobutyraldehyde + NAD+ + H2O <=> 4-Aminobutanoate + NADH + H+ (R02549, EC 1.2.1.3). Catalysed by aldehyde dehydrogenase (NAD+): ald1, aldA, puuC.
  Putrescine => N-Acetylputrescine. Acetyl-CoA + Putrescine <=> CoA + N-Acetylputrescine (R01154, EC 2.3.1.57). Catalysed by diamine N-acetyltransferase: AHOG_13310.
  Creatinine <=> Creatine. Creatinine + H2O <=> Creatine (R01884, EC 3.5.2.10). Catalysed by creatinine amidohydrolase: crnA (AHOG_10080).
  L-1-Pyrroline-3-hydroxy-5-carboxylate => Hydroxyproline. Hydroxyproline + NAD+ <=> L-1-Pyrroline-3-hydroxy-5-carboxylate + NADH + H+ (R03291, EC 1.5.1.2). Catalysed by pyrroline-5-carboxylate reductase: proC.
  L-1-Pyrroline-3-hydroxy-5-carboxylate => Hydroxyproline. Hydroxyproline + NADP+ <=> L-1-Pyrroline-3-hydroxy-5-carboxylate + NADPH + H+ (R03293, EC 1.5.1.2). Catalysed by pyrroline-5-carboxylate reductase: proC.
  L-erythro-4-Hydroxyglutamate => (4R)-4-Hydroxy-2-oxoglutarate. L-erythro-4-Hydroxyglutamate + 2-Oxoglutarate <=> (4R)-4-Hydroxy-2-oxoglutarate + L-Glutamate (R05052, EC 2.6.1.1). Catalysed by aspartate aminotransferase: AHOG_02735.
  L-Proline <=> D-Proline (R01255, EC 5.1.1.4). Catalysed by proline racemase: AHOG_14915.
  Peptide => L-Proline. Peptide + H2O <=> L-Proline + Peptide (R00135, EC 3.4.11.5). Catalysed by proline iminopeptidase: pip3 (AHOG_16025).

The pathway described above: Arginine and proline metabolism - Actinoalloteichus hoggarensis
KEGG pathway ahg00330
Class: Metabolism > Amino acid metabolism

Modules complete in this genome
  GABA biosynthesis, eukaryotes, putrescine => GABA (M00135)
  Proline biosynthesis, glutamate => proline (M00015)
  Proline metabolism (M00972)
